beta-Alanine metabolism in Sutterella megalosphaeroides
Subsystem of 2259134.3 (emmamglass/PATHGENN), a genome-scale metabolic model of Sutterella megalosphaeroides. It holds 4 reactions and 4 genes.
The model file names no subsystems; reactions are grouped by the subsystem or pathway that their identifiers have in BiGG, VMH, KEGG or MetaCyc, so a group may be only a fragment of its pathway.
The model names genes by KEGG entries, such as sutt:SUTMEG_12740. These are probably homologs, not this organism's own genes.

1. 3-aminopropanal:NAD+ oxidoreductase, EC 1.2.1.-, 1.2.1.19, 1.2.1.3
   3-Aminopropanal + H2O + NAD ⇌ beta-Alanine + NADH + 2 H+  (cytosol)
   Genes: sutt:SUTMEG_12740

2. 3-Hydroxypropionyl-CoA hydro-lyase, EC 4.2.1.116, 4.2.1.17
   3-Hydroxypropanoyl-CoA ⇌ Acrylyl-CoA + H2O  (cytosol)
   Genes: rav:AAT18_02535

3. Propanoyl-Coa:(Acceptor) 2,3-Oxidoreductase, EC 1.3.99.3
   Acrylyl-CoA + FADH2 → FAD + Propionyl-CoA  (cytosol)
   Genes: boz:DBV39_08730

4. Malonyl-CoA Decarboxylase, EC 4.1.1.9
   H+ + Malonyl-CoA → CO2 + Acetyl-CoA  (cytosol)
   Genes: sme:SMa0151

Genes: sutt:SUTMEG_12740, rav:AAT18_02535, sme:SMa0151, boz:DBV39_08730